Dimethylallyl diphosphate biosynthesis in Campylobacter sputorum subsp. sputorum

Class: Isoprenoid biosynthesis. Proteins placed by automatic annotation (unreviewed entries).

Sub-pathway: dimethylallyl diphosphate from (2E)-4-hydroxy-3-methylbutenyl diphosphate
Step 1 of 1: 4-hydroxy-3-methylbut-2-enyl diphosphate reductase (EC 1.17.7.4). Genes: ispH (NCTC12475_01474, A0A381DKU0)
  dimethylallyl diphosphate + 2 oxidized [2Fe-2S]-[ferredoxin] + H2O = (2E)-4-hydroxy-3-methylbut-2-enyl diphosphate + 2 reduced [2Fe-2S]-[ferredoxin] + 2 H(+) [RHEA:24825]
  isopentenyl diphosphate + 2 oxidized [2Fe-2S]-[ferredoxin] + H2O = (2E)-4-hydroxy-3-methylbut-2-enyl diphosphate + 2 reduced [2Fe-2S]-[ferredoxin] + 2 H(+) [RHEA:24488]
